D-gluconate degradation in Cordyceps javanica

Class: Carbohydrate acid metabolism. Proteins placed by automatic annotation (unreviewed entries).

Member: gluconokinase (EC 2.7.1.12). Genes: IF1G_04076 (A0A545V555), IF1G_07008 (A0A545VWA8)
  D-gluconate + ATP = 6-phospho-D-gluconate + ADP + H(+) [RHEA:19433]
